# Lipopolysaccharide biosynthesis - Cyclobacterium marinum
KEGG pathway cmr00540
Organism: Cyclobacterium marinum (Prokaryotes > Bacteria > Bacteroidota > Cyclobacterium)
Derived from the reference map by orthology, which does not show that the pathway is active here.
Class: Metabolism > Glycan biosynthesis and metabolism

Lipopolysaccharide (LPS) is the major component of the outer membrane of Gram-negative bacteria consisting of three domains: a hydrophobic anchor called lipid A, a non-repeating core oligosaccharide (OS) and a repetitive glycan polymer called O-antigen or O-polysaccharide (O-PS). The enzymes for the biosynthesis of lipid A are well conserved among Gram-negative bacterial species. The core OS connecting lipid A with O-antigen is divided into inner and outer parts. Five core types, K-12 and R1-R4, are identified in Escherichia coli, with the common inner part composed of Kdo (ketodeoxyoctulosonic acid) and Hep (heptose) residues and the outer part made of various sugar residues. O-antigen is the most variable part used for serotyping of pathogenic Escherichia coli, where about 170 types are known. All three domains are involved in toxicity, pathogenicity, antimicrobial resistance and other activities.

## KDO2-lipid A biosynthesis, Raetz pathway, LpxL-LpxM type (module M00060, partly present)
Step 1: UDP-N-acetyl-alpha-D-glucosamine => UDP-3-O-(3-hydroxytetradecanoyl)-N-acetylglucosamine. (3R)-3-Hydroxytetradecanoyl-[acyl-carrier protein] + UDP-N-acetyl-alpha-D-glucosamine <=> Acyl-carrier protein + UDP-3-O-(3-hydroxytetradecanoyl)-N-acetylglucosamine (R04567, EC 2.3.1.129). Catalysed by UDP-N-acetylglucosamine acyltransferase: Cycma_0925.
Step 2: UDP-3-O-(3-hydroxytetradecanoyl)-N-acetylglucosamine => UDP-3-O-(3-hydroxytetradecanoyl)-D-glucosamine. UDP-3-O-(3-hydroxytetradecanoyl)-N-acetylglucosamine + H2O <=> UDP-3-O-(3-hydroxytetradecanoyl)-D-glucosamine + Acetate (R04587, EC 3.5.1.108). Catalysed by UDP-3-O-[3-hydroxymyristoyl] N-acetylglucosamine deacetylase / 3-hydroxyacyl-[acyl-carrier-protein] dehydratase: Cycma_0924.
Step 3: UDP-3-O-(3-hydroxytetradecanoyl)-D-glucosamine => UDP-2,3-bis(3-hydroxytetradecanoyl)glucosamine. UDP-3-O-(3-hydroxytetradecanoyl)-D-glucosamine + (3R)-3-Hydroxytetradecanoyl-[acyl-carrier protein] <=> UDP-2,3-bis(3-hydroxytetradecanoyl)glucosamine + Acyl-carrier protein (R04550, EC 2.3.1.191). Catalysed by UDP-3-O-[3-hydroxymyristoyl] glucosamine N-acyltransferase: Cycma_0923.
Step 4: UDP-2,3-bis(3-hydroxytetradecanoyl)glucosamine => Lipid X. UDP-2,3-bis(3-hydroxytetradecanoyl)glucosamine + H2O <=> UMP + Lipid X (R04549, EC 3.6.1.54). Catalysed by UDP-2,3-diacylglucosamine hydrolase: Cycma_3483.
Step 5: UDP-2,3-bis(3-hydroxytetradecanoyl)glucosamine + Lipid X => Lipid A disaccharide. UDP-2,3-bis(3-hydroxytetradecanoyl)glucosamine + Lipid X <=> UDP + Lipid A disaccharide (R04606, EC 2.4.1.182). Catalysed by lipid-A-disaccharide synthase: Cycma_2846.
Step 6: Lipid A disaccharide => 2,3,2'3'-Tetrakis(3-hydroxytetradecanoyl)-D-glucosaminyl-1,6-beta-D-glucosamine 1,4'-bisphosphate. ATP + Lipid A disaccharide <=> ADP + 2,3,2'3'-Tetrakis(3-hydroxytetradecanoyl)-D-glucosaminyl-1,6-beta-D-glucosamine 1,4'-bisphosphate (R04657, EC 2.7.1.130). Catalysed by tetraacyldisaccharide 4'-kinase: Cycma_3177.
Step 7: 2,3,2'3'-Tetrakis(3-hydroxytetradecanoyl)-D-glucosaminyl-1,6-beta-D-glucosamine 1,4'-bisphosphate => 3-Deoxy-D-manno-octulosonyl-lipid IV(A). 2,3,2'3'-Tetrakis(3-hydroxytetradecanoyl)-D-glucosaminyl-1,6-beta-D-glucosamine 1,4'-bisphosphate + CMP-3-deoxy-D-manno-octulosonate <=> 3-Deoxy-D-manno-octulosonyl-lipid IV(A) + CMP (R04658, EC 2.4.99.12). Catalysed by 3-deoxy-D-manno-octulosonic-acid transferase: Cycma_1876.
Step 8: 3-Deoxy-D-manno-octulosonyl-lipid IV(A) => KDO2-lipid IVA. 3-Deoxy-D-manno-octulosonyl-lipid IV(A) + CMP-3-deoxy-D-manno-octulosonate <=> KDO2-lipid IVA + CMP (R05074, EC 2.4.99.13). Catalysed by 3-deoxy-D-manno-octulosonic-acid transferase: Cycma_1876.
Step 9: KDO2-lipid IVA => Lauroyl-KDO2-lipid IV(A). Dodecanoyl-[acyl-carrier protein] + KDO2-lipid IVA <=> Lauroyl-KDO2-lipid IV(A) + Acyl-carrier protein (R05146, EC 2.3.1.241). Catalysed by Kdo2-lipid IVA lauroyltransferase/acyltransferase: Cycma_2562.
Step 10: Lauroyl-KDO2-lipid IV(A) => KDO2-lipid A. Reaction R05075. No gene is listed for this step.

## Further reactions
- Octadecanoyl-[acyl-carrier protein] + H. pylori KDO2-lipid IVA <=> Stearoyl-KDO2-lipid IVA + Acyl-carrier protein (R12193, EC 2.3.1.-). Catalysed by Kdo2-lipid IVA lauroyltransferase/acyltransferase: Cycma_2562.
- 3-Deoxy-D-manno-octulosonyl-lipid IV(A) + CMP-3-deoxy-D-manno-octulosonate <=> Di[3-deoxy-D-manno-octulosonyl]-lipid IV(A) + CMP (R06285, EC 2.4.99.13). Catalysed by 3-deoxy-D-manno-octulosonic-acid transferase: Cycma_1876.
